Hydrogen sulfide biosynthesis in Paraburkholderia bryophila

Class: Sulfur metabolism. Proteins placed by automatic annotation (unreviewed entries).

Sub-pathway: sulfite from sulfate
Step 2 of 3: adenylyl-sulfate kinase (EC 2.7.1.25). Genes: cysC (GGD40_000839, A0A7Y9WJD9)
  adenosine 5'-phosphosulfate + ATP = 3'-phosphoadenylyl sulfate + ADP + H(+) [RHEA:24152]
